# Lipid metabolism > lipid degradation > glycerol metabolism > glycerol-3-phosphatase

Organism: Eragrostis curvula
Source: MapMan bin assignment (PLAZA 5.0)

Genes assigned to this bin (4):
EJB05_08497, EJB05_08511, EJB05_08543, EJB05_08551

Identifier: 5.7.4.1
Parent bin: Lipid metabolism > lipid degradation > glycerol metabolism
